biotin biosynthesis from 8-amino-7-oxononanoate I

Organism: Zea mays CML52
Source: MaizeGDB_E2P2_CML52 E2P2 pathway table (computationally predicted pathway/genome database)

Identifier: PWY0-1507
Synonyms: biotin biosynthesis from 7-keto-8-aminopelargonate
Pathway class: Biotin Biosynthesis
Linked pathways: (8S)-8-amino-7-oxononanoate -> 8-amino-7-oxononanoate biosynthesis I; (8S)-8-amino-7-oxononanoate -> 8-amino-7-oxononanoate biosynthesis I
Evidence in the reference record: experimental

Summary (from the reference record of this pathway):
General information: biotin is a water soluble, heterocyclic cofactor for a small number of enzymes that facilitate the transfer of CO2 during carboxylation, decarboxylation and transcarboxylation reactions involved in fatty acid and carbohydrate metabolism [PMID 11706201, 15012185]. The biotin-requiring enzymes identified so far (including acetyl-CoA carboxylase, CPLX-6021, propionyl-CoA carboxylase, and pyruvate carboxylase) play essential roles in cell metabolism [PMID 8676868]. Biotin may also have functions in metabolism other than its mere catalytic role as an enzyme cofactor. It has been shown that biotin also carries out non-catalytic functions in the expression of methylcrotonyl-CoA carboxylase in Arabidopsis biotin-auxotroph mutants, by modulating and regulating gene expression [PMID 12644697]. Biotin biosynthesis is found in plants, bacteria (see BIOTIN-SYNTHESIS-PWY) and certain fungi. Although animals and most fungi cannot synthesize their own biotin, a daily intake is required for normal growth and development [PMID 11322938]. The biotin biosynthetic pathway has been explored in detail in bacteria (BIOTIN-SYNTHESIS-PWY). The ongoing success in sequencing whole genomes from other organisms has provided evidence that the general steps in bacterial biotin synthesis are conserved in plants [PMID 11322938]. About this pathway: The biotin pathway has been investigated using biotin-auxotroph mutants of bacteria and Arabidopsis thaliana. In Arabidopsis it could be shown that two enzymes correspond to certain mutations bio1 which has been shown to encode the biotin biosynthetic enzyme 7, 8-diaminopelargonic acid aminotransferase [PMID 8676868] and bio2 which encodes for the biotin synthase [PMID 8680961]. Biotin synthase is regarded as a key enzyme of the pathway. Despite of extensive studies the catalytic mechanism of this last step remains enigmatic and all the components involved in the reaction are not known yet. The reaction involves the insertion of a sulfur atom between the C 6 and C 9 of the imidazolidone ring of dethiobiotin and requires S-adenosyl-methionine (AdoMet) and a physiological reduction system to assemble the thiophene ring of biotin [PMID 0009501126]. During the reaction a radical species is generated by the reductive cleavage of AdoMet to introduce sulfur into dethiobiotin [PMID 11322938, 12714594]. The source of the sulfur in plants is not yet established but it has been proposed that biotin synthase itself may act as immediate sulfur donor hence proposing that biotin synthase is a reactant as well as a catalyst [PMID 9920791]. However, the biotin synthase activity could be clearly demonstrated in Arabidopsis utilizing the synthase and accessory proteins from E. coli [PMID 11706201]. It has been shown that mitochondrial components are necessary for the function of the enzyme, acting similar to the flavodoxin reduction system found in E. coli. The mitochondrial components identified were adrenodoxin, adrenodoxin reductase and cystein desulfurase (Nfs1) which proved to be essential for the plant biotin synthase reaction and accommodates the cellular location of the enzyme [PMID 12714594]. While the plant pathway is very similar to the bacterial one, a stable intermediate (9-mercaptodethiobiotin) was identified from cell cultures of lavender which differs from the pathway found in bacterial cells [PMID 8223585]. This compound is involved in the last step in biotin biosynthesis. The reaction, catalyzed by biotin synthase, is very complex and not yet fully understood. Furthermore, biotin synthase is the only enzyme of the pathway which has been investigated in plants on the molecular level [PMID 8680961, 9428635, 11706201, 12714594]. The enzyme catalyzing the first committed step of the biotin biosynthesis, i.e. 8-amino-7-oxononanoate synthase (AtbioF) is localised in the cytosol and not in the mitochondrium as is the last enzyme of the pathway biotin synthase. That strongly indicates that this pathway is compartimentalized which is also in contrast to the bacterial variant [PMID 16299174]. This complex spatial organization of biotin metabolism is comparable to the tetrahydrofolate biosynthesis (tetrahydrofolate biosynthesis II), another vitamin synthesized only by plants and microorganisms.

Reaction steps:
1. S-adenosyl-L-methionine + (8S)-8-amino-7-oxononanoate <=> S-adenosyl-4-methylsulfanyl-2-oxobutanoate + (7R,8S)-diaminononanoate (EC 2.6.1.62; DAPASYN-RXN)
   enzyme: adenosylmethionine--8-amino-7-oxononanoate transaminase, encoded by Zm00019ab398760
2. (7R,8S)-diaminononanoate + CO2 + ATP => dethiobiotin + phosphate + ADP + 3 H+ (EC 6.3.3.3; DETHIOBIOTIN-SYN-RXN)
   enzyme: dethiobiotin synthase, encoded by Zm00019ab398760
3. 2 S-adenosyl-L-methionine + a sulfurated [sulfur carrier] + dethiobiotin + 2 reduced [2Fe-2S] ferredoxin => an unsulfurated [sulfur carrier] + biotin + 2 5'-deoxyadenosine + 2 L-methionine + 2 oxidized [2Fe-2S] ferredoxin (EC 2.8.1.6; 2.8.1.6-RXN)
   enzyme: biotin synthase, encoded by Zm00019ab036550, Zm00019ab099910, Zm00019ab188080, Zm00019ab193470, Zm00019ab193480, Zm00019ab267770, Zm00019ab298120, Zm00019ab306700, Zm00019ab361350, Zm00019ab417770

Genes (11): Zm00019ab398760, Zm00019ab036550, Zm00019ab099910, Zm00019ab188080, Zm00019ab193470, Zm00019ab193480, Zm00019ab267770, Zm00019ab298120, Zm00019ab306700, Zm00019ab361350, Zm00019ab417770
